MapMan bin: Lipid metabolism > fatty acid biosynthesis > mitochondrial fatty acid synthase (mtFAS) system > hydroxyacyl-ACP dehydratase (mtHD)
Species: Coffea canephora
Database: MapMan bin assignment (PLAZA 5.0)
Identifier: 5.1.5.6
Parent bin: Lipid metabolism > fatty acid biosynthesis > mitochondrial fatty acid synthase (mtFAS) system

Genes assigned to this bin (1):
- Cc01_g10710
